7-cyano-7-deazaguanine biosynthesis in Caballeronia insecticola

Class: Purine metabolism. Proteins placed by automatic annotation (unreviewed entries).

Member: 6-carboxytetrahydropterin synthase (EC 4.1.2.50). Genes: BRPE64_ACDS00380 (R4WV76)
  7,8-dihydroneopterin 3'-triphosphate + H2O = 6-carboxy-5,6,7,8-tetrahydropterin + triphosphate + acetaldehyde + 2 H(+) [RHEA:27966]
Member: 7-carboxy-7-deazaguanine synthase (EC 4.3.99.3). Genes: queE (BRPE64_ACDS00370, R4WSE8)
  6-carboxy-5,6,7,8-tetrahydropterin + H(+) = 7-carboxy-7-carbaguanine + NH4(+) [RHEA:27974]
Member: 7-cyano-7-deazaguanine synthase (EC 6.3.4.20). Genes: queC (BRPE64_ACDS00360, R4WLU7)
  7-carboxy-7-carbaguanine + NH4(+) + 2 ATP = 7-cyano-7-carbaguanine + 2 AMP + 2 diphosphate + 2 H(+) [RHEA:27982]
